bergamotene biosynthesis I

Organism: Zea mays NC350
Source: MaizeGDB_E2P2_NC350 E2P2 pathway table (computationally predicted pathway/genome database)

Identifier: PWY-6243
Pathway class: Bergamotene Biosynthesis
Linked pathways: (2E,6E)-farnesyl diphosphate -> trans, trans-farnesyl diphosphate biosynthesis
Expected taxonomic range: Viridiplantae
Expected taxonomic range: Viridiplantae
References: PMID 16418295, 17662687, 17829213

Summary (from the reference record of this pathway):
General Background The term "indirect defense" is used to describe a defense mechanism used by certain plants, in which herbivore damage induces the emission of volatile organic compounds that attract natural enemies of the herbivores [PMID 7753779, 11251117]. One of the plants that employ indirect defense is maize. After herbivory by lepidopteran larvae, maize releases a mixture of volatiles that is highly attractive to females of various parasitic wasp species including the braconid wasp Cotesia marginiventris [PMID 17829213]. The volatile oil mixture is complex, and contains a large number of mono- and sesquiterpenes, lipoxygenase pathway products, and indole. However, herbivore attack on the inbred line B73 induces a group of volatiles that includes only (E)-β-farnesene, (-)-exo-α-bergamotene, and seven additional sesquiterpene hydrocarbons in a fixed relative proportion [PMID 16418295]. Bergamotenes are sesquiterpenoids that are components of volatile oils from a number of plants. They function as insect repellents in some plants, although they may also function as attractants for certain organisms. There are several isomers of bergamotene, including (-)-endo-α-bergamotene, (+)-endo-β-bergamotene, (-)-exo-α-bergamotene and (+)-exo-beta-bergamotene. About This Pathway G-9837, a gene similar to terpene synthases, was isolated from a maize ESTs library [PMID 16418295] and shown to be responsible for the synthesis of the comnpounds in the volatile oil mixture. The gene was introduced into Arabidopsis thaliana for analysis of the mixture of sesquiterpenes produced by it's product, and the recombinant enzyme was shown to utilize (2E,6E)-farnesyl diphosphate and produce mainly (E)-β-farnesene and (-)-exo-α-bergamotene [PMID 16418295]. Another gene encoding a sesquiterpene synthase, G-11317, was cloned from lavender (Lavandula angustifolia) leaves and flowers. The enzyme transformed farnesyl diphosphate mainly to (-)-exo-α-bergamotene (74% of all products), and represented the first reported trans-α-bergamotene synthase [PMID 17662687]. A hexane extract from flowers of Lavandula angustifolia confirmed the presence of (-)-exo-α-bergamotene.

Reaction steps:
1. (2E,6E)-farnesyl diphosphate => (-)-exo-α-bergamotene + diphosphate (EC 4.2.3.81; RXN-8621)
   enzyme: exo-alpha-bergamotene synthase, encoded by Zm00036ab427640

Genes (1): Zm00036ab427640
